Pathway: Citrate cycle (TCA cycle) - Sphingomonas lacunae
KEGG pathway slan00020
Organism: Sphingomonas lacunae (Prokaryotes > Bacteria > Alphaproteobacteria > Sphingomonas)
The steps and any description are KEGG's general ones. This genome's genes are matched to them by orthology.
Class: Metabolism > Carbohydrate metabolism

The citrate cycle (TCA cycle, Krebs cycle) is an important aerobic pathway for the final steps of the oxidation of carbohydrates and fatty acids. The cycle starts with acetyl-CoA, the activated form of acetate, derived from glycolysis and pyruvate oxidation for carbohydrates and from beta oxidation of fatty acids. The two-carbon acetyl group in acetyl-CoA is transferred to the four-carbon compound of oxaloacetate to form the six-carbon compound of citrate. In a series of reactions two carbons in citrate are oxidized to CO2 and the reaction pathway supplies NADH for use in the oxidative phosphorylation and other metabolic processes. The pathway also supplies important precursor metabolites including 2-oxoglutarate. At the end of the cycle the remaining four-carbon part is transformed back to oxaloacetate. According to the genome sequence data, many organisms seem to lack genes for the full cycle, but contain genes for specific segments.

Citrate cycle (TCA cycle, Krebs cycle) (module M00009, complete in this genome):
Step 1: Acetyl-CoA + Oxaloacetate <=> Citrate. Citrate + CoA <=> Acetyl-CoA + H2O + Oxaloacetate (R00351, EC 2.3.3.1). Catalysed by citrate synthase: GV829_10495.
Step 2: Citrate <=> Isocitrate. Citrate <=> cis-Aconitate + H2O (R01325, EC 4.2.1.3). Catalysed by aconitate hydratase: acnA (GV829_03725). Then: Isocitrate <=> cis-Aconitate + H2O (R01900, EC 4.2.1.3). Catalysed by aconitate hydratase: acnA. Alternatively: Citrate <=> Isocitrate (R01324, EC 4.2.1.3). Catalysed by aconitate hydratase: acnA.
Step 3: Isocitrate => 2-Oxoglutarate. Isocitrate + NADP+ <=> Oxalosuccinate + NADPH + H+ (R01899, EC 1.1.1.42). Catalysed by isocitrate dehydrogenase: GV829_12590. Then: Oxalosuccinate <=> 2-Oxoglutarate + CO2 (R00268, EC 1.1.1.42). Catalysed by isocitrate dehydrogenase: GV829_12590. Alternatively: Isocitrate + NADP+ <=> 2-Oxoglutarate + CO2 + NADPH + H+ (R00267, EC 1.1.1.42). Catalysed by isocitrate dehydrogenase: GV829_12590.
Step 4: 2-Oxoglutarate + Enzyme N6-(lipoyl)lysine => [Dihydrolipoyllysine-residue succinyltransferase] S-succinyldihydrolipoyllysine. 2-Oxoglutarate + Thiamin diphosphate <=> 3-Carboxy-1-hydroxypropyl-ThPP + CO2 (R00621, EC 1.2.4.2). Catalysed by 2-oxoglutarate dehydrogenase E1 component: GV829_01290. Then: 3-Carboxy-1-hydroxypropyl-ThPP + Enzyme N6-(lipoyl)lysine <=> [Dihydrolipoyllysine-residue succinyltransferase] S-succinyldihydrolipoyllysine + Thiamin diphosphate (R03316, EC 1.2.4.2). Catalysed by 2-oxoglutarate dehydrogenase E1 component: GV829_01290. Alternatively: 2-Oxoglutarate + Enzyme N6-(lipoyl)lysine <=> [Dihydrolipoyllysine-residue succinyltransferase] S-succinyldihydrolipoyllysine + CO2 (R01700, EC 1.2.4.2). Catalysed by 2-oxoglutarate dehydrogenase E1 component: GV829_01290.
Step 5: [Dihydrolipoyllysine-residue succinyltransferase] S-succinyldihydrolipoyllysine <=> Succinyl-CoA + Enzyme N6-(dihydrolipoyl)lysine. Succinyl-CoA + Enzyme N6-(dihydrolipoyl)lysine <=> CoA + [Dihydrolipoyllysine-residue succinyltransferase] S-succinyldihydrolipoyllysine (R02570, EC 2.3.1.61). Catalysed by 2-oxoglutarate dehydrogenase E2 component (dihydrolipoamide succinyltransferase): odhB (GV829_01285).
Step 6: Enzyme N6-(dihydrolipoyl)lysine <=> Enzyme N6-(lipoyl)lysine. Enzyme N6-(dihydrolipoyl)lysine + NAD+ <=> Enzyme N6-(lipoyl)lysine + NADH + H+ (R07618, EC 1.8.1.4). Catalysed by dihydrolipoyl dehydrogenase: lpdA (GV829_12205), lpdA (GV829_01280).
* Alternative to steps 4-5: 2-Oxoglutarate <=> Succinyl-CoA. 2 Reduced ferredoxin + Succinyl-CoA + CO2 + 2 H+ <=> 2 Oxidized ferredoxin + 2-Oxoglutarate + CoA (R01197, EC 1.2.7.11, 1.2.7.3). Catalysed by 2-oxoglutarate/2-oxoacid ferredoxin oxidoreductase subunit alpha: GV829_11870; 2-oxoglutarate/2-oxoacid ferredoxin oxidoreductase subunit beta: GV829_11875.
Step 7: Succinyl-CoA <=> Succinate. ATP + Succinate + CoA <=> ADP + Orthophosphate + Succinyl-CoA (R00405, EC 6.2.1.5). Catalysed by succinyl-CoA synthetase alpha subunit: sucD (GV829_01295); succinyl-CoA synthetase beta subunit: sucC (GV829_02905).
Step 8: Succinate <=> Fumarate. Quinone + Succinate <=> Hydroquinone + Fumarate (R02164, EC 1.3.5.1). Catalysed by succinate dehydrogenase flavoprotein subunit: GV829_13900; succinate dehydrogenase iron-sulfur subunit: GV829_01315; succinate dehydrogenase cytochrome b subunit: sdhC (GV829_13910); succinate dehydrogenase membrane anchor subunit: sdhD (GV829_13905).
Step 9: Fumarate <=> (S)-Malate. (S)-Malate <=> Fumarate + H2O (R01082, EC 4.2.1.2). Catalysed by fumarate hydratase, class I: GV829_05455; fumarate hydratase, class II: fumC (GV829_03860).
Step 10: (S)-Malate <=> Oxaloacetate. (S)-Malate + NAD+ <=> Oxaloacetate + NADH + H+ (R00342, EC 1.1.1.37). Catalysed by malate dehydrogenase: mdh (GV829_01300).

Pyruvate oxidation, pyruvate => acetyl-CoA (module M00307, complete in this genome):
Step 1: Pyruvate + Thiamin diphosphate => 2-(alpha-Hydroxyethyl)thiamine diphosphate. Pyruvate + Thiamin diphosphate <=> 2-(alpha-Hydroxyethyl)thiamine diphosphate + CO2 (R00014, EC 1.2.4.1). Catalysed by pyruvate dehydrogenase E1 component subunit alpha: pdhA (GV829_10415); pyruvate dehydrogenase E1 component subunit beta: GV829_10420.
Step 2: 2-(alpha-Hydroxyethyl)thiamine diphosphate + Enzyme N6-(lipoyl)lysine <=> [Dihydrolipoyllysine-residue acetyltransferase] S-acetyldihydrolipoyllysine + Thiamin diphosphate (R03270, EC 1.2.4.1). Catalysed by pyruvate dehydrogenase E1 component subunit alpha: pdhA; pyruvate dehydrogenase E1 component subunit beta: GV829_10420.
Step 3: [Dihydrolipoyllysine-residue acetyltransferase] S-acetyldihydrolipoyllysine <=> Acetyl-CoA + Enzyme N6-(dihydrolipoyl)lysine. Acetyl-CoA + Enzyme N6-(dihydrolipoyl)lysine <=> CoA + [Dihydrolipoyllysine-residue acetyltransferase] S-acetyldihydrolipoyllysine (R02569, EC 2.3.1.12). Catalysed by pyruvate dehydrogenase E2 component (dihydrolipoyllysine-residue acetyltransferase): GV829_12200.
* Alternative to steps 1-3: Pyruvate => Acetyl-CoA. Pyruvate + CoA + NAD+ <=> Acetyl-CoA + CO2 + NADH + H+ (R00209, EC 1.2.1.104). Catalysed by pyruvate dehydrogenase E1 component subunit alpha: pdhA; pyruvate dehydrogenase E1 component subunit beta: GV829_10420; dihydrolipoyl dehydrogenase: lpdA; pyruvate dehydrogenase E2 component (dihydrolipoyllysine-residue acetyltransferase): GV829_12200. Alternatively: 2 Reduced ferredoxin + Acetyl-CoA + CO2 + 2 H+ <=> 2 Oxidized ferredoxin + Pyruvate + CoA (R01196, EC 1.2.7.11). Catalysed by 2-oxoglutarate/2-oxoacid ferredoxin oxidoreductase subunit alpha: GV829_11870; 2-oxoglutarate/2-oxoacid ferredoxin oxidoreductase subunit beta: GV829_11875.
Step 4: Enzyme N6-(dihydrolipoyl)lysine <=> Enzyme N6-(lipoyl)lysine. Reaction R07618 (lpdA), as in step 6 of module M00009.

Further reactions:
* Oxaloacetate => Phosphoenolpyruvate. ATP + Oxaloacetate <=> ADP + Phosphoenolpyruvate + CO2 (R00341, EC 4.1.1.49). Catalysed by phosphoenolpyruvate carboxykinase (ATP): GV829_09505.

Compounds on the reference map, across all species:
Pyruvate; Acetyl-CoA; 2-Oxoglutarate; Oxaloacetate; Succinate; Thiamin diphosphate; Phosphoenolpyruvate; Succinyl-CoA; Fumarate; (S)-Malate; Citrate; Isocitrate; cis-Aconitate; 2-(alpha-Hydroxyethyl)thiamine diphosphate; Oxalosuccinate; 3-Carboxy-1-hydroxypropyl-ThPP; Enzyme N6-(lipoyl)lysine; Enzyme N6-(dihydrolipoyl)lysine; [Dihydrolipoyllysine-residue succinyltransferase] S-succinyldihydrolipoyllysine; [Dihydrolipoyllysine-residue acetyltransferase] S-acetyldihydrolipoyllysine

Modules complete in this genome:
* Citrate cycle, first carbon oxidation, oxaloacetate => 2-oxoglutarate (M00010)
* Citrate cycle, second carbon oxidation, 2-oxoglutarate => oxaloacetate (M00011)
* Gluconeogenesis, oxaloacetate => fructose-6P (M00003)
* Citrate cycle (TCA cycle, Krebs cycle) (M00009)
* Pyruvate oxidation, pyruvate => acetyl-CoA (M00307)

Related pathways:
* Glycolysis / Gluconeogenesis; Ascorbate and aldarate metabolism; Fatty acid biosynthesis; Fatty acid degradation; Oxidative phosphorylation; Arginine biosynthesis; Alanine, aspartate and glutamate metabolism; Valine, leucine and isoleucine degradation; Tyrosine metabolism; D-Amino acid metabolism; Glyoxylate and dicarboxylate metabolism
